Pantothenate/CoA biosynthesis in archaeon bin779

Genome GCA_020355185.1 (Other_Archaea); 2 of 13 orthologous groups present.

- CoaBC, Phosphopantothenoylcysteine synthetase (COG0452; EC 4.1.1.36;EC 6.3.2.5): JSV92_03825 (UCG95144.1, 377 aa)
- CoaE, Dephospho-CoA kinase (COG0237; EC 2.7.1.24): JSV92_02550 (UCG95898.1, 186 aa), JSV92_02925 (UCG94980.1, 179 aa)
Not found in this genome: PanB (COG0413), PanE (COG1893), PanD (COG0853), GadA (COG0076), PanC (COG0414), aPPS (COG1701), CoaA (COG1072), PanK (COG5146), PoK (COG1829), CoaD (COG0669), CAB4 (COG1019)
